# Glycolysis / Gluconeogenesis - Mycobacterium burgundiense
KEGG pathway mbug00010
Organism: Mycobacterium burgundiense (Prokaryotes > Bacteria > Actinomycetota > Mycolicibacterium)
Projected from a reference pathway through KEGG orthologs, so not all of it need apply to this organism.
Only part of this genome's gene assignments is listed here.
Class: Metabolism > Carbohydrate metabolism

Glycolysis is the process of converting glucose into pyruvate and generating small amounts of ATP (energy) and NADH (reducing power). It is a central pathway that produces important precursor metabolites: six-carbon compounds of glucose-6P and fructose-6P and three-carbon compounds of glycerone-P, glyceraldehyde-3P, glycerate-3P, phosphoenolpyruvate, and pyruvate. Acetyl-CoA, another important precursor metabolite, is produced by oxidative decarboxylation of pyruvate. When the enzyme genes of this pathway are examined in completely sequenced genomes, the reaction steps of three-carbon compounds from glycerone-P to pyruvate form a conserved core module, which is found in almost all organisms and which sometimes contains operon structures in bacterial genomes. Gluconeogenesis is a synthesis pathway of glucose from noncarbohydrate precursors. It is essentially a reversal of glycolysis with minor variations of alternative paths.

## Glycolysis (Embden-Meyerhof pathway), glucose => pyruvate (module M00001, complete in this genome)
1) alpha-D-Glucose => alpha-D-Glucose 6-phosphate. ATP + alpha-D-Glucose <=> ADP + alpha-D-Glucose 6-phosphate (R01786, EC 2.7.1.2). Catalysed by glucokinase: MU0053_003862. Alternatively: Polyphosphate + alpha-D-Glucose <=> Polyphosphate + alpha-D-Glucose 6-phosphate (R02189, EC 2.7.1.63). Catalysed by polyphosphate glucokinase: MU0053_003043.
2) alpha-D-Glucose 6-phosphate <=> D-Fructose 6-phosphate (R13199, EC 5.3.1.9). Catalysed by glucose-6-phosphate isomerase: pgi (MU0053_000804).
3) D-Fructose 6-phosphate => D-Fructose 1,6-bisphosphate. ATP + D-Fructose 6-phosphate <=> ADP + D-Fructose 1,6-bisphosphate (R00756, EC 2.7.1.11). Catalysed by ATP-dependent phosphofructokinase / diphosphate-dependent phosphofructokinase: MU0053_003281.
4) D-Fructose 1,6-bisphosphate <=> Glycerone phosphate + D-Glyceraldehyde 3-phosphate (R01068, EC 4.1.2.13). Catalysed by fructose-bisphosphate aldolase, class II: fbaA (MU0053_004154).
5) Glycerone phosphate <=> D-Glyceraldehyde 3-phosphate. D-Glyceraldehyde 3-phosphate <=> Glycerone phosphate (R01015, EC 5.3.1.1). Catalysed by triosephosphate isomerase (TIM): tpiA (MU0053_002732).
6) D-Glyceraldehyde 3-phosphate <=> 3-Phospho-D-glyceroyl phosphate. D-Glyceraldehyde 3-phosphate + Orthophosphate + NAD+ <=> 3-Phospho-D-glyceroyl phosphate + NADH + H+ (R01061, EC 1.2.1.12). Catalysed by glyceraldehyde 3-phosphate dehydrogenase (phosphorylating): gap (MU0053_002734).
7) 3-Phospho-D-glyceroyl phosphate <=> 3-Phospho-D-glycerate. ATP + 3-Phospho-D-glycerate <=> ADP + 3-Phospho-D-glyceroyl phosphate (R01512, EC 2.7.2.3). Catalysed by phosphoglycerate kinase: MU0053_002733.
8) 3-Phospho-D-glycerate <=> 2-Phospho-D-glycerate. 2-Phospho-D-glycerate <=> 3-Phospho-D-glycerate (R01518, EC 5.4.2.11). Catalysed by 2,3-bisphosphoglycerate-dependent phosphoglycerate mutase: MU0053_004004.
9) 2-Phospho-D-glycerate <=> Phosphoenolpyruvate. 2-Phospho-D-glycerate <=> Phosphoenolpyruvate + H2O (R00658, EC 4.2.1.11). Catalysed by enolase 1/2/3: eno (MU0053_000902).
10) Phosphoenolpyruvate => Pyruvate. ATP + Pyruvate <=> ADP + Phosphoenolpyruvate (R00200, EC 2.7.1.40). Catalysed by pyruvate kinase: MU0053_002108, pyk (MU0053_002606).

## Gluconeogenesis, oxaloacetate => fructose-6P (module M00003, complete in this genome)
1) Oxaloacetate => Phosphoenolpyruvate. GTP + Oxaloacetate <=> GDP + Phosphoenolpyruvate + CO2 (R00431, EC 4.1.1.32). Catalysed by phosphoenolpyruvate carboxykinase (GTP): MU0053_004374. Alternatively: ITP + Oxaloacetate <=> IDP + Phosphoenolpyruvate + CO2 (R00726, EC 4.1.1.32). Catalysed by phosphoenolpyruvate carboxykinase (GTP): MU0053_004374.
2) Phosphoenolpyruvate <=> 2-Phospho-D-glycerate. Reaction R00658 (eno), as in step 9 of module M00001.
3) 2-Phospho-D-glycerate <=> 3-Phospho-D-glycerate. Reaction R01518 (MU0053_004004), as in step 8 of module M00001.
4) 3-Phospho-D-glycerate <=> 3-Phospho-D-glyceroyl phosphate. Reaction R01512 (MU0053_002733), as in step 7 of module M00001.
5) 3-Phospho-D-glyceroyl phosphate <=> D-Glyceraldehyde 3-phosphate. Reaction R01061 (gap), as in step 6 of module M00001.
6) D-Glyceraldehyde 3-phosphate <=> Glycerone phosphate. Reaction R01015 (tpiA), as in step 5 of module M00001.
7) Glycerone phosphate + D-Glyceraldehyde 3-phosphate <=> D-Fructose 1,6-bisphosphate. Reaction R01068 (fbaA), as in step 4 of module M00001.
8) D-Fructose 1,6-bisphosphate => D-Fructose 6-phosphate. D-Fructose 1,6-bisphosphate + H2O <=> D-Fructose 6-phosphate + Orthophosphate (R00762, EC 3.1.3.11). Catalysed by fructose-1,6-bisphosphatase II: glpX (MU0053_001020); fructose-bisphosphatase: MU0053_003511.

## Pyruvate oxidation, pyruvate => acetyl-CoA (module M00307, complete in this genome)
1) Pyruvate + Thiamin diphosphate => 2-(alpha-Hydroxyethyl)thiamine diphosphate. Pyruvate + Thiamin diphosphate <=> 2-(alpha-Hydroxyethyl)thiamine diphosphate + CO2 (R00014, EC 1.2.4.1). Catalysed by pyruvate dehydrogenase E1 component: aceE (MU0053_001997).
2) 2-(alpha-Hydroxyethyl)thiamine diphosphate + Enzyme N6-(lipoyl)lysine <=> [Dihydrolipoyllysine-residue acetyltransferase] S-acetyldihydrolipoyllysine + Thiamin diphosphate (R03270, EC 1.2.4.1). Catalysed by pyruvate dehydrogenase E1 component: aceE.
3) [Dihydrolipoyllysine-residue acetyltransferase] S-acetyldihydrolipoyllysine <=> Acetyl-CoA + Enzyme N6-(dihydrolipoyl)lysine. Acetyl-CoA + Enzyme N6-(dihydrolipoyl)lysine <=> CoA + [Dihydrolipoyllysine-residue acetyltransferase] S-acetyldihydrolipoyllysine (R02569, EC 2.3.1.12). Catalysed by pyruvate dehydrogenase E2 component (dihydrolipoyllysine-residue acetyltransferase): MU0053_000678, sucB (MU0053_002043).
Alternative to steps 1-3: Pyruvate => Acetyl-CoA. Pyruvate + CoA + NAD+ <=> Acetyl-CoA + CO2 + NADH + H+ (R00209, EC 1.2.1.104). Catalysed by pyruvate dehydrogenase E1 component: aceE; dihydrolipoyl dehydrogenase: lpdA (MU0053_004031); pyruvate dehydrogenase E2 component (dihydrolipoyllysine-residue acetyltransferase): MU0053_000678, sucB. Alternatively: 2 Reduced ferredoxin + Acetyl-CoA + CO2 + 2 H+ <=> 2 Oxidized ferredoxin + Pyruvate + CoA (R01196, EC 1.2.7.11). Catalysed by 2-oxoglutarate/2-oxoacid ferredoxin oxidoreductase subunit alpha: MU0053_001630; 2-oxoglutarate/2-oxoacid ferredoxin oxidoreductase subunit beta: MU0053_001631.
4) Enzyme N6-(dihydrolipoyl)lysine <=> Enzyme N6-(lipoyl)lysine. Enzyme N6-(dihydrolipoyl)lysine + NAD+ <=> Enzyme N6-(lipoyl)lysine + NADH + H+ (R07618, EC 1.8.1.4). Catalysed by dihydrolipoyl dehydrogenase: lpdA.

## Further reactions
beta-D-Glucose => beta-D-Glucose 6-phosphate. ATP + beta-D-Glucose <=> ADP + beta-D-Glucose 6-phosphate (R01600, EC 2.7.1.2). Catalysed by glucokinase: MU0053_003862.
beta-D-Glucose => beta-D-Glucose 6-phosphate. Polyphosphate + beta-D-Glucose <=> Polyphosphate + beta-D-Glucose 6-phosphate (R02187, EC 2.7.1.63). Catalysed by polyphosphate glucokinase: MU0053_003043.
alpha-D-Glucose 6-phosphate <=> beta-D-Glucose 6-phosphate (R02739, EC 5.3.1.9). Catalysed by glucose-6-phosphate isomerase: pgi.
alpha-D-Glucose 6-phosphate <=> beta-D-Fructose 6-phosphate (R02740, EC 5.3.1.9). Catalysed by glucose-6-phosphate isomerase: pgi.
D-Fructose 6-phosphate <=> D-Fructose 1,6-bisphosphate. Diphosphate + D-Fructose 6-phosphate <=> Orthophosphate + D-Fructose 1,6-bisphosphate (R00764, EC 2.7.1.90). Catalysed by ATP-dependent phosphofructokinase / diphosphate-dependent phosphofructokinase: MU0053_003281.
Acetate => Acetyl-CoA. ATP + Acetate + CoA <=> AMP + Diphosphate + Acetyl-CoA (R00235, EC 6.2.1.1). Catalysed by acetyl-CoA synthetase: acs (MU0053_000302), MU0053_001375, MU0053_004891.
Acetaldehyde <=> Acetate. Acetaldehyde + NAD+ + H2O <=> Acetate + NADH + H+ (R00710, EC 1.2.1.3). Catalysed by aldehyde dehydrogenase (NAD+): MU0053_000511, MU0053_000559, MU0053_001343, MU0053_001473, MU0053_001699, MU0053_001706, MU0053_002315, MU0053_004346, MU0053_004496, MU0053_004674, MU0053_004748, MU0053_004996, MU0053_005044.
Ethanol <=> Acetaldehyde. Ethanol + NADP+ <=> Acetaldehyde + NADPH + H+ (R00746, EC 1.1.1.2). Catalysed by alcohol dehydrogenase (NADP+): MU0053_003315.
Ethanol <=> Acetaldehyde. Ethanol + NAD+ <=> Acetaldehyde + NADH + H+ (R00754, EC 1.1.1.1). Catalysed by S-(hydroxymethyl)glutathione dehydrogenase / alcohol dehydrogenase: MU0053_000504, MU0053_001662; alcohol dehydrogenase, propanol-preferring: MU0053_001826, MU0053_002371.
D-Glucose 1-phosphate <=> alpha-D-Glucose 6-phosphate (R00959, EC 5.4.2.2). Catalysed by phosphoglucomutase: pgm (MU0053_003393).

## Modules complete in this genome
Glycolysis, core module involving three-carbon compounds (M00002)
Gluconeogenesis, oxaloacetate => fructose-6P (M00003)
Glycolysis (Embden-Meyerhof pathway), glucose => pyruvate (M00001)
Pyruvate oxidation, pyruvate => acetyl-CoA (M00307)
